Sobic.004G231700 targets
Sorghum bicolor, PlantRegMap

Method: promoter scan with the factor's binding motif, no further support

Genes with the motif in their promoter (654):
Sobic.001G012900, Sobic.001G021900, Sobic.001G034400, Sobic.001G034700, Sobic.001G040300, Sobic.001G053601, Sobic.001G055800, Sobic.001G062250, Sobic.001G072550, Sobic.001G081800, Sobic.001G093800, Sobic.001G136500, Sobic.001G142600, Sobic.001G152280, Sobic.001G155900, Sobic.001G156100, Sobic.001G160700, Sobic.001G169500, Sobic.001G179000, Sobic.001G194000, Sobic.001G194401, Sobic.001G199800, Sobic.001G202700, Sobic.001G206900, Sobic.001G209300,
Sobic.001G212451, Sobic.001G218900, Sobic.001G221350, Sobic.001G227700, Sobic.001G228200, Sobic.001G228600, Sobic.001G229700, Sobic.001G230500, Sobic.001G235100, Sobic.001G252800, Sobic.001G261557, Sobic.001G261565, Sobic.001G273875, Sobic.001G276000, Sobic.001G276300, Sobic.001G278000, Sobic.001G284200, Sobic.001G284300, Sobic.001G288000, Sobic.001G289000, Sobic.001G295300, Sobic.001G298200, Sobic.001G307500, Sobic.001G311400, Sobic.001G312700,
Sobic.001G313500, Sobic.001G319700, Sobic.001G322200, Sobic.001G324100, Sobic.001G326900, Sobic.001G334501, Sobic.001G336500, Sobic.001G339700, Sobic.001G344700, Sobic.001G345600, Sobic.001G345800, Sobic.001G350200, Sobic.001G351000, Sobic.001G353501, Sobic.001G361900, Sobic.001G375100, Sobic.001G386900, Sobic.001G392000, Sobic.001G396300, Sobic.001G405150, Sobic.001G423700, Sobic.001G427700, Sobic.001G429100, Sobic.001G433600, Sobic.001G434200,
Sobic.001G437801, Sobic.001G438000, Sobic.001G447900, Sobic.001G448300, Sobic.001G454200, Sobic.001G457000, Sobic.001G476100, Sobic.001G495500, Sobic.001G495550, Sobic.001G497200, Sobic.001G506700, Sobic.001G515350, Sobic.001G515400, Sobic.001G518000, Sobic.001G518400, Sobic.001G533600, Sobic.001G539200, Sobic.001G544200, Sobic.002G002800, Sobic.002G007250, Sobic.002G012200, Sobic.002G022800, Sobic.002G024500, Sobic.002G026700, Sobic.002G027100,
Sobic.002G028632, Sobic.002G032400, Sobic.002G036400, Sobic.002G060200, Sobic.002G064700, Sobic.002G067400, Sobic.002G070700, Sobic.002G072600, Sobic.002G074600, Sobic.002G074800, Sobic.002G081300, Sobic.002G083000, Sobic.002G084200, Sobic.002G085100, Sobic.002G105300, Sobic.002G110200, Sobic.002G113100, Sobic.002G120850, Sobic.002G120900, Sobic.002G128000, Sobic.002G135100, Sobic.002G137601, Sobic.002G141900, Sobic.002G143200, Sobic.002G146501,
Sobic.002G156500, Sobic.002G157100, Sobic.002G168550, Sobic.002G174100, Sobic.002G174600, Sobic.002G176200, Sobic.002G181400, Sobic.002G195000, Sobic.002G197000, Sobic.002G198900, Sobic.002G200500, Sobic.002G201700, Sobic.002G203700, Sobic.002G206400, Sobic.002G212400, Sobic.002G215300, Sobic.002G234000, Sobic.002G238800, Sobic.002G240100, Sobic.002G244500, Sobic.002G251900, Sobic.002G254900, Sobic.002G257100, Sobic.002G257300, Sobic.002G258200,
Sobic.002G258800, Sobic.002G259000, Sobic.002G263200, Sobic.002G264000, Sobic.002G268300, Sobic.002G273000, Sobic.002G273300, Sobic.002G274850, Sobic.002G283800, Sobic.002G294000, Sobic.002G296900, Sobic.002G298600, Sobic.002G300300, Sobic.002G305600, Sobic.002G311700, Sobic.002G315500, Sobic.002G329500, Sobic.002G335700, Sobic.002G339000, Sobic.002G347100, Sobic.002G351100, Sobic.002G351200, Sobic.002G360400, Sobic.002G360701, Sobic.002G372600,
Sobic.002G374650, Sobic.002G376400, Sobic.002G379932, Sobic.002G380550, Sobic.002G396050, Sobic.002G397500, Sobic.002G399700, Sobic.002G403200, Sobic.002G405500, Sobic.002G408000, Sobic.002G431200, Sobic.003G003700, Sobic.003G007900, Sobic.003G023100, Sobic.003G023200, Sobic.003G025700, Sobic.003G032000, Sobic.003G033700, Sobic.003G039700, Sobic.003G040700, Sobic.003G044900, Sobic.003G047600, Sobic.003G051900, Sobic.003G052300, Sobic.003G055500,
Sobic.003G060200, Sobic.003G072300, Sobic.003G073166, Sobic.003G074400, Sobic.003G079700, Sobic.003G101600, Sobic.003G104200, Sobic.003G107700, Sobic.003G111600, Sobic.003G112600, Sobic.003G120200, Sobic.003G120300, Sobic.003G131700, Sobic.003G138500, Sobic.003G149750, Sobic.003G151600, Sobic.003G152400, Sobic.003G162600, Sobic.003G162633, Sobic.003G170966, Sobic.003G173332, Sobic.003G175833, Sobic.003G180400, Sobic.003G181400, Sobic.003G184732,
Sobic.003G188801, Sobic.003G192000, Sobic.003G198900, Sobic.003G201150, Sobic.003G201900, Sobic.003G205000, Sobic.003G207600, Sobic.003G209300, Sobic.003G217200, Sobic.003G224000, Sobic.003G238200, Sobic.003G238750, Sobic.003G241500, Sobic.003G257100, Sobic.003G263100, Sobic.003G290100, Sobic.003G294300, Sobic.003G294350, Sobic.003G297000, Sobic.003G300500, Sobic.003G310900, Sobic.003G314500, Sobic.003G321200, Sobic.003G321700, Sobic.003G324100,
Sobic.003G328600, Sobic.003G331300, Sobic.003G331400, Sobic.003G355900, Sobic.003G356300, Sobic.003G369900, Sobic.003G397600, Sobic.003G401500, Sobic.003G413400, Sobic.003G424800, Sobic.003G427300, Sobic.003G429900, Sobic.003G430500, Sobic.003G434100, Sobic.004G004900, Sobic.004G008900, Sobic.004G012100, Sobic.004G014500, Sobic.004G015050, Sobic.004G040300, Sobic.004G049100, Sobic.004G055800, Sobic.004G057500, Sobic.004G070400, Sobic.004G078000,
Sobic.004G080500, Sobic.004G081000, Sobic.004G082101, Sobic.004G086100, Sobic.004G088200, Sobic.004G091900, Sobic.004G095300, Sobic.004G095400, Sobic.004G098650, Sobic.004G099150, Sobic.004G113100, Sobic.004G136333, Sobic.004G136901, Sobic.004G137000, Sobic.004G138800, Sobic.004G147950, Sobic.004G153600, Sobic.004G153800, Sobic.004G160200, Sobic.004G165900, Sobic.004G166500, Sobic.004G171400, Sobic.004G177300, Sobic.004G188100, Sobic.004G195000,
Sobic.004G195700, Sobic.004G196000, Sobic.004G207350, Sobic.004G212000, Sobic.004G217700, Sobic.004G218700, Sobic.004G234300, Sobic.004G235750, Sobic.004G239500, Sobic.004G245700, Sobic.004G259200, Sobic.004G260900, Sobic.004G277501, Sobic.004G280100, Sobic.004G292866, Sobic.004G293300, Sobic.004G308100, Sobic.004G313700, Sobic.004G314300, Sobic.004G315300, Sobic.004G316350, Sobic.004G322400, Sobic.004G325400, Sobic.004G330700, Sobic.004G332800,
Sobic.004G339300, Sobic.004G342700, Sobic.004G344500, Sobic.004G348000, Sobic.004G348600, Sobic.004G349450, Sobic.004G351866, Sobic.004G352500, Sobic.005G016800, Sobic.005G016900, Sobic.005G020400, Sobic.005G029900, Sobic.005G042250, Sobic.005G052200, Sobic.005G057700, Sobic.005G061066, Sobic.005G061100, Sobic.005G064200, Sobic.005G071900, Sobic.005G072900, Sobic.005G079500, Sobic.005G080200, Sobic.005G089200, Sobic.005G096450, Sobic.005G096500,
Sobic.005G096866, Sobic.005G105850, Sobic.005G106432, Sobic.005G110160, Sobic.005G110433, Sobic.005G110478, Sobic.005G111400, Sobic.005G112000, Sobic.005G113101, Sobic.005G113766, Sobic.005G117400, Sobic.005G128900, Sobic.005G133166, Sobic.005G140100, Sobic.005G156000, Sobic.005G163100, Sobic.005G167200, Sobic.005G167700, Sobic.005G170300, Sobic.005G173900, Sobic.005G174000, Sobic.005G174200, Sobic.005G174400, Sobic.005G174600, Sobic.005G174750,
Sobic.005G174800, Sobic.005G178300, Sobic.005G179100, Sobic.005G192300, Sobic.005G201800, Sobic.005G204600, Sobic.005G214150, Sobic.005G217766, Sobic.005G223450, Sobic.005G230200, Sobic.005G231900, Sobic.006G003800, Sobic.006G004800, Sobic.006G008500, Sobic.006G008650, Sobic.006G008800, Sobic.006G013200, Sobic.006G016350, Sobic.006G025350, Sobic.006G027800, Sobic.006G028600, Sobic.006G031200, Sobic.006G037700, Sobic.006G042275, Sobic.006G042425,
Sobic.006G044532, Sobic.006G049700, Sobic.006G051201, Sobic.006G056900, Sobic.006G067100, Sobic.006G084600, Sobic.006G093000, Sobic.006G120800, Sobic.006G146200, Sobic.006G151600, Sobic.006G159300, Sobic.006G166000, Sobic.006G179300, Sobic.006G184200, Sobic.006G186000, Sobic.006G187100, Sobic.006G194500, Sobic.006G198400, Sobic.006G199800, Sobic.006G221101, Sobic.006G234466, Sobic.006G241300, Sobic.006G266800, Sobic.006G274200, Sobic.006G278900,
Sobic.006G281500, Sobic.007G002500, Sobic.007G002800, Sobic.007G004600, Sobic.007G006200, Sobic.007G006400, Sobic.007G015300, Sobic.007G016300, Sobic.007G017400, Sobic.007G022300, Sobic.007G023100, Sobic.007G025600, Sobic.007G027100, Sobic.007G028200, Sobic.007G033800, Sobic.007G033900, Sobic.007G034600, Sobic.007G035000, Sobic.007G037100, Sobic.007G038200, Sobic.007G038250, Sobic.007G038800, Sobic.007G038900, Sobic.007G039856, Sobic.007G043400,
Sobic.007G044100, Sobic.007G047000, Sobic.007G055800, Sobic.007G056800, Sobic.007G066808, Sobic.007G066832, Sobic.007G066900, Sobic.007G066932, Sobic.007G067108, Sobic.007G067350, Sobic.007G067608, Sobic.007G069600, Sobic.007G075351, Sobic.007G078100, Sobic.007G080100, Sobic.007G083300, Sobic.007G087700, Sobic.007G089300, Sobic.007G090421, Sobic.007G092500, Sobic.007G094000, Sobic.007G095000, Sobic.007G099400, Sobic.007G103500, Sobic.007G103600,
Sobic.007G103732, Sobic.007G111400, Sobic.007G116600, Sobic.007G132950, Sobic.007G136600, Sobic.007G140200, Sobic.007G143500, Sobic.007G162800, Sobic.007G163466, Sobic.007G167000, Sobic.007G170100, Sobic.007G170800, Sobic.007G170900, Sobic.007G182600, Sobic.007G186000, Sobic.007G197800, Sobic.007G198500, Sobic.007G200200, Sobic.007G201400, Sobic.007G201800, Sobic.007G204000, Sobic.007G204500, Sobic.007G207800, Sobic.007G209300, Sobic.007G211300,
Sobic.007G216550, Sobic.007G220300, Sobic.007G221000, Sobic.007G225200, Sobic.007G225900, Sobic.008G007300, Sobic.008G007700, Sobic.008G021400, Sobic.008G026000, Sobic.008G030300, Sobic.008G033000, Sobic.008G040201, Sobic.008G055100, Sobic.008G063500, Sobic.008G068700, Sobic.008G069300, Sobic.008G070600, Sobic.008G082250, Sobic.008G088815, Sobic.008G088818, Sobic.008G088869, Sobic.008G089900, Sobic.008G093300, Sobic.008G095900, Sobic.008G099000,
Sobic.008G099600, Sobic.008G103200, Sobic.008G110900, Sobic.008G118900, Sobic.008G120233, Sobic.008G122600, Sobic.008G124900, Sobic.008G125501, Sobic.008G128900, Sobic.008G136100, Sobic.008G144000, Sobic.008G148300, Sobic.008G152700, Sobic.008G165401, Sobic.008G173700, Sobic.008G179200, Sobic.008G179700, Sobic.008G180200, Sobic.008G181400, Sobic.008G182500, Sobic.009G013100, Sobic.009G014600, Sobic.009G015200, Sobic.009G019800, Sobic.009G020500,
Sobic.009G022000, Sobic.009G032500, Sobic.009G034300, Sobic.009G035700, Sobic.009G037800, Sobic.009G042000, Sobic.009G046300, Sobic.009G047200, Sobic.009G047600, Sobic.009G051201, Sobic.009G051900, Sobic.009G064400, Sobic.009G064500, Sobic.009G068000, Sobic.009G069200, Sobic.009G071000, Sobic.009G071300, Sobic.009G085400, Sobic.009G088200, Sobic.009G090800, Sobic.009G094000, Sobic.009G095400, Sobic.009G098801, Sobic.009G107080, Sobic.009G111600,
Sobic.009G123000, Sobic.009G132700, Sobic.009G132800, Sobic.009G133700, Sobic.009G133800, Sobic.009G143200, Sobic.009G148200, Sobic.009G165950, Sobic.009G166700, Sobic.009G177800, Sobic.009G178400, Sobic.009G194000, Sobic.009G197000, Sobic.009G205000, Sobic.009G214400, Sobic.009G215300, Sobic.009G220000, Sobic.009G231900, Sobic.009G238500, Sobic.009G248500, Sobic.009G250700, Sobic.009G252600, Sobic.009G259400, Sobic.010G002000, Sobic.010G002500,
Sobic.010G008800, Sobic.010G009300, Sobic.010G017000, Sobic.010G024600, Sobic.010G025300, Sobic.010G030900, Sobic.010G045833, Sobic.010G049100, Sobic.010G050900, Sobic.010G062300, Sobic.010G072800, Sobic.010G074920, Sobic.010G078200, Sobic.010G080500, Sobic.010G093800, Sobic.010G103600, Sobic.010G111000, Sobic.010G114300, Sobic.010G116900, Sobic.010G120350, Sobic.010G131950, Sobic.010G133450, Sobic.010G138700, Sobic.010G141466, Sobic.010G149900,
Sobic.010G150325, Sobic.010G152500, Sobic.010G155300, Sobic.010G160400, Sobic.010G161000, Sobic.010G161600, Sobic.010G170600, Sobic.010G186300, Sobic.010G193100, Sobic.010G195600, Sobic.010G198000, Sobic.010G212100, Sobic.010G223400, Sobic.010G238800, Sobic.010G239900, Sobic.010G241100, Sobic.010G252000, Sobic.010G252900, Sobic.010G254000, Sobic.010G258300, Sobic.010G267651, Sobic.010G269100, Sobic.010G271000, Sobic.010G271200, Sobic.010G272800,
Sobic.010G272900, Sobic.K002850, Sobic.K023150, Sobic.K031300
